A KEGG organism pathway
Organism: Thermovibrio ammonificans (Prokaryotes > Bacteria > Aquificota > Thermovibrio)
Derived from the reference map by orthology, which does not show that the pathway is active here.

[Genes]
  Theam_1691: RNA binding S1 domain protein [K02945]
  Theam_0091: ribosomal protein S2 [K02967]
  Theam_0263: ribosomal protein S3 [K02982]
  Theam_0284: ribosomal protein S4 [K02986]
  Theam_0274: ribosomal protein S5 [K02988]
  Theam_0299: ribosomal protein S6 [K02990]
  Theam_0253: ribosomal protein S7 [K02992]
  Theam_0271: ribosomal protein S8 [K02994]
  Theam_0378: ribosomal protein S9 [K02996]
  Theam_0256: ribosomal protein S10 [K02946]
  Theam_0283: 30S ribosomal protein S11 [K02948]
  Theam_0252: ribosomal protein S12 [K02950]
  Theam_0282: 30S ribosomal protein S13 [K02952]
  Theam_0270: ribosomal protein S14 [K02954]
  Theam_0245: ribosomal protein S15 [K02956]
  Theam_1298: ribosomal protein S16 [K02959]
  Theam_0266: 30S ribosomal protein S17 [K02961]
  Theam_0301: ribosomal protein S18 [K02963]
  Theam_0261: ribosomal protein S19 [K02965]
  Theam_0592: ribosomal protein S20 [K02968]
  Theam_0523: ribosomal protein S21 [K02970]
  Theam_1582: ribosomal protein L1 [K02863]
  Theam_0260: ribosomal protein L2 [K02886]
  Theam_0257: 50S ribosomal protein L3 [K02906]
  Theam_0258: ribosomal protein L4/L1e [K02926]
  Theam_0269: 50S ribosomal protein L5 [K02931]
  Theam_0272: ribosomal protein L6 [K02933]
  Theam_1580: ribosomal protein L7/L12 [K02935]
  Theam_0303: ribosomal protein L9 [K02939]
  Theam_1581: ribosomal protein L10 [K02864]
  Theam_1583: ribosomal protein L11 [K02867]
  Theam_0379: ribosomal protein L13 [K02871]
  Theam_0267: ribosomal protein L14 [K02874]
  Theam_0276: ribosomal protein L15 [K02876]
  Theam_0264: ribosomal protein L16 [K02878]
  Theam_0286: ribosomal protein L17 [K02879]
  Theam_0273: ribosomal protein L18 [K02881]
  Theam_1545: ribosomal protein L19 [K02884]
  Theam_1180: ribosomal protein L20 [K02887]
  Theam_0143: ribosomal protein L21 [K02888]
  Theam_0262: ribosomal protein L22 [K02890]
  Theam_0259: Ribosomal protein L25/L23 [K02892]
  Theam_0268: ribosomal protein L24 [K02895]
  Theam_0297: ribosomal 5S rRNA E-loop binding protein Ctc/L25/TL5 [K02897]
  Theam_0142: ribosomal protein L27 [K02899]
  Theam_1723: ribosomal protein L28 [K02902]
  Theam_0265: ribosomal protein L29 [K02904]
  Theam_0275: ribosomal protein L30 [K02907]
  Theam_0434: ribosomal protein L31 [K02909]
  Theam_0914: ribosomal protein L32 [K02911]
  Theam_1586: ribosomal protein L33 [K02913]
  Theam_0470: ribosomal protein L34 [K02914]
  Theam_1179: ribosomal protein L35 [K02916]
  Theam_0281: ribosomal protein L36 [K02919]
  Theam_R0006: 16S ribosomal RNA [K01977]
  Theam_R0029: 16S ribosomal RNA [K01977]
  Theam_R0051: 16S ribosomal RNA [K01977]
  Theam_R0005: 23S ribosomal RNA [K01980]
  Theam_R0054: 23S ribosomal RNA [K01980]
  Theam_R0026: 23S ribosomal RNA [K01980]
  Theam_R0004: 5S ribosomal RNA [K01985]
  Theam_R0025: 5S ribosomal RNA [K01985]
  Theam_R0055: 5S ribosomal RNA [K01985]

Name of this pathway: Ribosome - Thermovibrio ammonificans
KEGG pathway tam03010
Class: Genetic Information Processing > Translation
